# Lipid metabolism > glycerolipid biosynthesis > phosphatidylethanolamine > mitochondrial phosphatidylserine decarboxylation pathway > phosphatidylserine-transfer-dependent route > UPS2-Mdm35 phospholipid transfer complex

Organism: Chenopodium quinoa
Source: MapMan bin assignment (PLAZA 5.0)

Lipid metabolism > glycerolipid biosynthesis > phosphatidylethanolamine > mitochondrial phosphatidylserine decarboxylation pathway > phosphatidylserine-transfer-dependent route > UPS2-Mdm35 phospholipid transfer complex > component UPS2 (2):
- AUR62019269
- LOC110736190 (protein slowmo homolog)

Lipid metabolism > glycerolipid biosynthesis > phosphatidylethanolamine > mitochondrial phosphatidylserine decarboxylation pathway > phosphatidylserine-transfer-dependent route > UPS2-Mdm35 phospholipid transfer complex > component Mdm35 (3):
- AUR62020560
- AUR62020564
- LOC110705399 (uncharacterized protein At4g33100-like)

Identifier: 5.2.4.3.1.1
Parent bin: Lipid metabolism > glycerolipid biosynthesis > phosphatidylethanolamine > mitochondrial phosphatidylserine decarboxylation pathway > phosphatidylserine-transfer-dependent route
Child terms with annotated genes: Lipid metabolism > glycerolipid biosynthesis > phosphatidylethanolamine > mitochondrial phosphatidylserine decarboxylation pathway > phosphatidylserine-transfer-dependent route > UPS2-Mdm35 phospholipid transfer complex > component UPS2 (2); Lipid metabolism > glycerolipid biosynthesis > phosphatidylethanolamine > mitochondrial phosphatidylserine decarboxylation pathway > phosphatidylserine-transfer-dependent route > UPS2-Mdm35 phospholipid transfer complex > component Mdm35 (3)
